# Taurine and hypotaurine metabolism - Paramuribaculum intestinale
KEGG pathway pii00430
Organism: Paramuribaculum intestinale (Prokaryotes > Bacteria > Bacteroidota > Paramuribaculum)
Genes are placed on KEGG's reference pathway by orthology. The organism may not use every step.
Only part of this genome's gene assignments is listed here.
Class: Metabolism > Metabolism of other amino acids

## Phosphate acetyltransferase-acetate kinase pathway, acetyl-CoA => acetate (module M00579, complete in this genome)
(1) Acetyl-CoA <=> Acetyl phosphate. Acetyl-CoA + Orthophosphate <=> CoA + Acetyl phosphate (R00230, EC 2.3.1.8). Catalysed by phosphate acetyltransferase: pta (NF347_07255).
(2) Acetyl phosphate <=> Acetate. ATP + Acetate <=> ADP + Acetyl phosphate (R00315, EC 2.7.2.1). Catalysed by acetate kinase: NF347_07260.

## Further reactions
* L-Alanine <=> Pyruvate. L-Alanine + NAD+ + H2O <=> Pyruvate + Ammonia + NADH + H+ (R00396, EC 1.4.1.1). Catalysed by alanine dehydrogenase: NF347_12150.

## Modules complete in this genome
* Phosphate acetyltransferase-acetate kinase pathway, acetyl-CoA => acetate (M00579)
